Organism: Asparagus officinalis
Source: MapMan bin assignment (PLAZA 5.0)

Genes assigned to this bin (2):
- evm.TU.AsparagusV1_03.2873.V1.1
- evm.TU.AsparagusV1_08.942.V1.1

MapMan bin: Cell cycle organisation > cytokinesis > preprophase microtubule organization > microtubule orientation-stabilizing factor (SABRE)
Identifier: 13.4.1.5
Parent bin: Cell cycle organisation > cytokinesis > preprophase microtubule organization
